Organism: Lupinus albus
Source: MapMan bin assignment (PLAZA 5.0)

Genes assigned to this bin (3):
- Lalb_Chr02g0156091
- Lalb_Chr06g0171541
- Lalb_Chr21g0314911

MapMan bin: RNA processing > organelle machinery > plastidial mRNA stabilisation > ribonucleoprotein (CP29)
Identifier: 16.11.2.1
Parent bin: RNA processing > organelle machinery > plastidial mRNA stabilisation
